Pathway: adenosine monophosphate-activated protein kinase (AMPK) signaling pathway
Species: Chinchilla lanigera
Database: Rat Genome Database Pathway Ontology annotations
Description: AMPK senses changes in cellular energy as an ATP/AMP ratio. AMP binding allosterically activates AMPK; subsequent phosphorylation events lead to repression of energy consuming pathways. One target of AMPK is the mTOR signaling pathway. AMPK activates the inhibitory Tsc2 while inhibiting the mTorc1 complex.
Identifier: PW:0000542
Parent terms: is a signaling pathway involving second messengers; part of energy homeostasis pathway
Evidence codes: ISO sequence orthology

Genes annotated directly (23):
- Prkag2 (protein kinase AMP-activated non-catalytic subunit gamma 2): ISO PMID:12829246
- Camkk1 (calcium/calmodulin dependent protein kinase kinase 1): ISO PMID:16054095
- Strada (STE20 related adaptor alpha): ISO PMID:14511394; ISO PMID:15509864
- Cab39 (calcium binding protein 39): ISO PMID:14511394; ISO PMID:15509864
- Calm2 (calmodulin 2): ISO PMID:16054095
- Tsc1 (TSC complex subunit 1): ISO PMID:31787541
- Ppm1e (protein phosphatase, Mg2+/Mn2+ dependent 1E): ISO PMID:20801214
- Prkag3 (protein kinase AMP-activated non-catalytic subunit gamma 3): ISO PMID:12829246
- Prkag1 (protein kinase AMP-activated non-catalytic subunit gamma 1): ISO PMID:12829246; ISO PMID:14511394
- Prkaa2 (protein kinase AMP-activated catalytic subunit alpha 2): ISO PMID:12829246; ISO PMID:14511394
- Cpt1a (carnitine palmitoyltransferase 1A): ISO PMID:30868489
- Calm3 (calmodulin 3): ISO PMID:16054095
- Ppp1r3d (protein phosphatase 1 regulatory subunit 3D): ISO PMID:21782450
- Prkab2 (protein kinase AMP-activated non-catalytic subunit beta 2): ISO PMID:12829246
- Calm1 (calmodulin 1): ISO PMID:16054095
- Prkab1 (protein kinase AMP-activated non-catalytic subunit beta 1): ISO PMID:12829246
- Ppp1ca (protein phosphatase 1 catalytic subunit alpha): ISO PMID:21782450
- Ppm1f (protein phosphatase, Mg2+/Mn2+ dependent 1F): ISO PMID:20801214
- Ppp2ca (protein phosphatase 2 catalytic subunit alpha): ISO PMID:21782450
- Camkk2 (calcium/calmodulin dependent protein kinase kinase 2): ISO PMID:16054095
- Prkaa1 (protein kinase AMP-activated catalytic subunit alpha 1): ISO PMID:12829246; ISO PMID:14511394
- Ppp1cb (protein phosphatase 1 catalytic subunit beta): ISO PMID:21782450
- Stk11 (serine/threonine kinase 11): ISO PMID:14511394; ISO PMID:15509864
